Organism: Eragrostis tef
Source: PlantRegMap
Method: promoter scan with the factor's binding motif, no further support

Genes with the motif in their promoter (479):
maker-scaffold1376-snap-gene-0.28, maker-scaffold1649-augustus-gene-0.19, augustus_masked-scaffold271-abinit-gene-2.8, maker-scaffold2118-augustus-gene-1.28, maker-scaffold9972-augustus-gene-1.46, maker-scaffold52-augustus-gene-0.31, maker-scaffold638-snap-gene-0.32, augustus_masked-scaffold10511-abinit-gene-0.2, maker-scaffold2209-snap-gene-0.36, maker-scaffold1946-snap-gene-0.50, snap_masked-scaffold6039-abinit-gene-0.24, maker-scaffold2940-snap-gene-1.20, maker-scaffold2244-augustus-gene-2.31, maker-scaffold8644-snap-gene-0.22, maker-scaffold5160-snap-gene-0.46, maker-scaffold638-augustus-gene-0.30, maker-scaffold2894-snap-gene-1.36, maker-scaffold14575-snap-gene-0.0, maker-scaffold321-augustus-gene-1.35, maker-scaffold2155-augustus-gene-3.43, augustus_masked-scaffold2924-abinit-gene-0.9, snap_masked-scaffold1862-abinit-gene-0.5, maker-scaffold6238-augustus-gene-1.14, maker-scaffold3050-snap-gene-0.31, maker-scaffold3972-snap-gene-0.15,
maker-scaffold1292-snap-gene-1.58, augustus_masked-scaffold2328-abinit-gene-0.2, maker-scaffold698-snap-gene-1.15, maker-scaffold2976-augustus-gene-1.11, maker-scaffold3829-snap-gene-1.65, maker-scaffold8394-augustus-gene-0.11, maker-scaffold2600-snap-gene-0.39, maker-scaffold1306-snap-gene-0.32, snap_masked-scaffold1490-abinit-gene-2.12, maker-scaffold5482-augustus-gene-0.40, snap_masked-scaffold5811-abinit-gene-0.13, augustus_masked-scaffold48-abinit-gene-1.0, maker-scaffold3482-augustus-gene-0.28, maker-scaffold10845-snap-gene-0.21, maker-scaffold3456-augustus-gene-0.21, maker-scaffold1160-snap-gene-0.11, maker-scaffold4841-snap-gene-0.32, snap_masked-scaffold4163-abinit-gene-2.5, maker-scaffold3544-snap-gene-0.26, maker-scaffold6351-augustus-gene-0.39, maker-scaffold3099-augustus-gene-1.29, maker-scaffold18261-augustus-gene-0.5, maker-scaffold5287-augustus-gene-0.10, snap_masked-scaffold8753-abinit-gene-0.18, snap_masked-scaffold1334-abinit-gene-0.25,
snap_masked-scaffold133-abinit-gene-0.9, maker-scaffold3494-augustus-gene-0.21, maker-scaffold3264-snap-gene-0.27, maker-scaffold6407-snap-gene-0.32, augustus_masked-scaffold2244-abinit-gene-0.6, maker-scaffold6238-snap-gene-0.45, maker-scaffold2409-augustus-gene-0.24, snap_masked-scaffold3628-abinit-gene-1.21, maker-scaffold3267-snap-gene-0.36, maker-scaffold1702-augustus-gene-0.28, maker-scaffold9309-snap-gene-0.14, maker-scaffold9872-snap-gene-0.34, maker-scaffold5486-snap-gene-0.41, snap_masked-scaffold984-abinit-gene-2.6, augustus_masked-scaffold520-abinit-gene-1.14, augustus_masked-scaffold8589-abinit-gene-0.2, maker-scaffold5328-snap-gene-0.13, maker-scaffold5975-augustus-gene-0.49, maker-scaffold105-augustus-gene-3.49, maker-scaffold1285-augustus-gene-0.30, maker-scaffold1197-augustus-gene-3.48, maker-scaffold3674-snap-gene-0.37, maker-scaffold3108-snap-gene-0.42, maker-scaffold5613-snap-gene-0.29, maker-scaffold12446-augustus-gene-0.17,
maker-scaffold1710-augustus-gene-1.42, maker-scaffold754-snap-gene-0.31, maker-scaffold6837-augustus-gene-0.24, maker-scaffold2264-augustus-gene-0.43, maker-scaffold2198-augustus-gene-0.6, snap_masked-scaffold7842-abinit-gene-2.25, maker-scaffold1414-augustus-gene-0.12, maker-scaffold13571-augustus-gene-0.13, maker-scaffold4431-snap-gene-2.32, snap_masked-scaffold4547-abinit-gene-1.9, snap_masked-scaffold9586-abinit-gene-0.10, maker-scaffold4585-augustus-gene-1.32, augustus_masked-scaffold7136-abinit-gene-0.0, snap_masked-scaffold2301-abinit-gene-0.25, maker-scaffold3730-augustus-gene-0.43, maker-scaffold7085-augustus-gene-0.46, augustus_masked-scaffold180-abinit-gene-0.9, maker-scaffold10598-augustus-gene-0.31, augustus_masked-scaffold6986-abinit-gene-0.3, maker-scaffold190-augustus-gene-0.40, maker-scaffold10598-augustus-gene-0.30, maker-scaffold2086-snap-gene-0.32, maker-scaffold6683-augustus-gene-0.3, maker-scaffold4200-snap-gene-0.16, maker-scaffold3569-snap-gene-0.44,
maker-scaffold9738-augustus-gene-0.22, maker-scaffold3134-snap-gene-0.35, maker-scaffold3830-augustus-gene-0.37, maker-scaffold11438-augustus-gene-0.27, maker-scaffold6342-augustus-gene-0.30, maker-scaffold2477-augustus-gene-1.22, maker-scaffold9128-snap-gene-0.20, snap_masked-scaffold3991-abinit-gene-0.4, maker-scaffold1087-augustus-gene-0.40, augustus_masked-scaffold2873-abinit-gene-0.8, maker-scaffold5510-snap-gene-0.27, maker-scaffold13658-snap-gene-0.17, maker-scaffold6638-augustus-gene-0.28, maker-scaffold2633-augustus-gene-0.15, maker-scaffold3722-augustus-gene-0.31, maker-scaffold1536-snap-gene-3.46, maker-scaffold7053-snap-gene-0.9, maker-scaffold426-snap-gene-1.52, augustus_masked-scaffold7838-abinit-gene-1.2, maker-scaffold2675-augustus-gene-0.34, maker-scaffold9738-snap-gene-1.8, maker-scaffold756-augustus-gene-1.43, maker-scaffold472-augustus-gene-0.15, maker-scaffold3099-augustus-gene-0.33, augustus_masked-scaffold9092-abinit-gene-0.0,
maker-scaffold4376-snap-gene-0.17, maker-scaffold6383-augustus-gene-1.44, maker-scaffold6736-snap-gene-0.25, maker-scaffold3293-augustus-gene-0.50, maker-scaffold2177-snap-gene-0.24, maker-scaffold7933-augustus-gene-0.34, augustus_masked-scaffold12362-abinit-gene-0.2, maker-scaffold48-augustus-gene-1.38, maker-scaffold3641-snap-gene-0.25, augustus_masked-scaffold2193-abinit-gene-0.0, maker-scaffold3586-augustus-gene-0.18, maker-scaffold10422-augustus-gene-0.26, augustus_masked-scaffold8087-abinit-gene-1.4, maker-scaffold1753-augustus-gene-1.27, maker-scaffold8403-augustus-gene-0.38, snap_masked-scaffold11065-abinit-gene-0.6, snap_masked-scaffold3880-abinit-gene-0.16, maker-scaffold6243-augustus-gene-0.40, maker-scaffold18786-snap-gene-0.0, maker-scaffold115-snap-gene-1.54, maker-scaffold5079-snap-gene-1.19, maker-scaffold11301-snap-gene-0.10, maker-scaffold8360-snap-gene-0.37, maker-scaffold733-augustus-gene-0.36, maker-scaffold2345-augustus-gene-2.37,
maker-scaffold7543-augustus-gene-0.7, maker-scaffold5897-augustus-gene-0.29, maker-scaffold2940-snap-gene-1.18, maker-scaffold2055-snap-gene-1.42, snap_masked-scaffold3267-abinit-gene-2.18, maker-scaffold4856-augustus-gene-0.35, maker-scaffold8987-augustus-gene-0.16, augustus_masked-scaffold15593-abinit-gene-0.0, snap_masked-scaffold1383-abinit-gene-1.7, maker-scaffold4037-snap-gene-1.42, maker-scaffold4431-snap-gene-2.29, snap_masked-scaffold12539-abinit-gene-0.4, maker-scaffold5960-augustus-gene-0.34, snap_masked-scaffold5246-abinit-gene-1.1, maker-scaffold1292-augustus-gene-1.47, maker-scaffold2026-augustus-gene-1.25, maker-scaffold6523-augustus-gene-0.35, snap_masked-scaffold7822-abinit-gene-0.14, maker-scaffold1229-augustus-gene-0.29, maker-scaffold5068-snap-gene-0.28, maker-scaffold10340-augustus-gene-0.13, augustus_masked-scaffold225-abinit-gene-0.0, maker-scaffold2906-augustus-gene-0.36, maker-scaffold8435-augustus-gene-0.19, augustus_masked-scaffold1599-abinit-gene-0.8,
maker-scaffold7488-augustus-gene-0.22, maker-scaffold3286-snap-gene-0.38, maker-scaffold2088-augustus-gene-0.26, maker-scaffold2369-snap-gene-1.35, maker-scaffold1052-augustus-gene-0.31, snap_masked-scaffold8372-abinit-gene-0.25, maker-scaffold367-snap-gene-0.39, maker-scaffold5967-augustus-gene-0.7, augustus_masked-scaffold4627-abinit-gene-2.8, snap_masked-scaffold1977-abinit-gene-0.9, snap_masked-scaffold632-abinit-gene-0.22, maker-scaffold51-snap-gene-0.55, snap_masked-scaffold237-abinit-gene-0.23, maker-scaffold2929-augustus-gene-0.37, maker-scaffold2319-snap-gene-0.37, maker-scaffold2575-augustus-gene-1.23, snap_masked-scaffold3798-abinit-gene-0.18, maker-scaffold1981-augustus-gene-1.20, snap_masked-scaffold304-abinit-gene-3.21, maker-scaffold3767-snap-gene-1.31, maker-scaffold643-augustus-gene-0.39, maker-scaffold5524-snap-gene-0.31, augustus_masked-scaffold6953-abinit-gene-0.3, maker-scaffold3073-snap-gene-0.46, maker-scaffold13089-snap-gene-0.21,
maker-scaffold4970-snap-gene-0.41, maker-scaffold1768-augustus-gene-0.20, maker-scaffold7091-augustus-gene-0.34, maker-scaffold1345-augustus-gene-0.47, maker-scaffold9457-snap-gene-0.7, maker-scaffold1823-augustus-gene-1.22, maker-scaffold5147-augustus-gene-0.39, maker-scaffold2025-augustus-gene-2.34, maker-scaffold377-augustus-gene-0.15, maker-scaffold722-snap-gene-0.42, maker-scaffold5276-snap-gene-0.26, maker-scaffold7005-augustus-gene-0.27, snap_masked-scaffold6241-abinit-gene-0.17, snap_masked-scaffold3529-abinit-gene-0.7, maker-scaffold1052-snap-gene-2.34, maker-scaffold8538-augustus-gene-0.22, maker-scaffold8403-augustus-gene-0.28, maker-scaffold632-snap-gene-0.49, maker-scaffold779-augustus-gene-0.24, augustus_masked-scaffold2699-abinit-gene-0.17, maker-scaffold18379-augustus-gene-0.7, maker-scaffold5089-snap-gene-0.38, maker-scaffold1866-snap-gene-0.36, maker-scaffold1389-augustus-gene-0.41, augustus_masked-scaffold1068-abinit-gene-2.0,
snap_masked-scaffold599-abinit-gene-1.23, maker-scaffold3564-augustus-gene-0.31, maker-scaffold11185-augustus-gene-0.23, maker-scaffold2124-snap-gene-0.47, maker-scaffold2778-snap-gene-0.35, maker-scaffold10453-snap-gene-0.47, maker-scaffold3383-augustus-gene-0.7, augustus_masked-scaffold556-abinit-gene-0.9, maker-scaffold1113-snap-gene-0.34, maker-scaffold791-snap-gene-0.27, maker-scaffold9197-snap-gene-0.37, maker-scaffold6655-augustus-gene-0.15, maker-scaffold634-snap-gene-0.44, maker-scaffold51-snap-gene-4.16, maker-scaffold5237-snap-gene-0.29, maker-scaffold5224-augustus-gene-0.24, maker-scaffold4866-snap-gene-1.3, maker-scaffold8964-snap-gene-0.33, maker-scaffold6321-augustus-gene-0.4, augustus_masked-scaffold3672-abinit-gene-0.11, snap_masked-scaffold16214-abinit-gene-0.3, maker-scaffold2212-augustus-gene-0.36, maker-scaffold4208-snap-gene-0.39, maker-scaffold5621-snap-gene-0.22, maker-scaffold6207-snap-gene-0.33,
maker-scaffold2890-augustus-gene-1.34, snap_masked-scaffold7538-abinit-gene-0.11, maker-scaffold3732-snap-gene-1.14, maker-scaffold2380-augustus-gene-3.22, maker-scaffold14373-augustus-gene-0.2, maker-scaffold3456-snap-gene-0.22, snap_masked-scaffold2340-abinit-gene-0.13, maker-scaffold879-snap-gene-1.48, maker-scaffold8591-snap-gene-0.5, snap_masked-scaffold3337-abinit-gene-0.23, maker-scaffold2880-snap-gene-1.33, maker-scaffold2710-augustus-gene-0.42, snap_masked-scaffold2349-abinit-gene-0.10, maker-scaffold1758-snap-gene-2.34, maker-scaffold409-snap-gene-2.68, maker-scaffold16157-augustus-gene-0.9, maker-scaffold8077-snap-gene-0.35, maker-scaffold2788-augustus-gene-4.7, maker-scaffold6718-snap-gene-0.18, snap_masked-scaffold3725-abinit-gene-0.6, maker-scaffold1513-snap-gene-1.9, maker-scaffold586-augustus-gene-0.29, augustus_masked-scaffold6066-abinit-gene-0.7, maker-scaffold4037-snap-gene-2.28, maker-scaffold10749-snap-gene-0.13,
snap_masked-scaffold9128-abinit-gene-0.7, snap_masked-scaffold2532-abinit-gene-0.12, maker-scaffold7553-snap-gene-0.37, snap_masked-scaffold1064-abinit-gene-1.25, maker-scaffold2725-snap-gene-0.22, maker-scaffold1073-snap-gene-0.37, maker-scaffold2628-snap-gene-2.24, maker-scaffold15428-snap-gene-0.12, snap_masked-scaffold55-abinit-gene-1.21, augustus_masked-scaffold8444-abinit-gene-0.14, maker-scaffold3199-augustus-gene-0.11, maker-scaffold433-snap-gene-2.66, maker-scaffold9015-snap-gene-0.43, maker-scaffold2731-snap-gene-0.22, maker-scaffold7567-snap-gene-0.11, maker-scaffold7545-snap-gene-1.11, maker-scaffold7433-augustus-gene-0.34, maker-scaffold1305-augustus-gene-0.33, snap_masked-scaffold1601-abinit-gene-0.22, maker-scaffold13389-snap-gene-0.12, maker-scaffold4919-snap-gene-0.53, maker-scaffold474-augustus-gene-0.37, maker-scaffold2985-augustus-gene-0.19, maker-scaffold566-augustus-gene-0.26, maker-scaffold11185-augustus-gene-0.21,
maker-scaffold5224-augustus-gene-0.27, maker-scaffold6245-augustus-gene-0.23, maker-scaffold1752-snap-gene-0.25, snap_masked-scaffold10654-abinit-gene-0.17, maker-scaffold661-snap-gene-1.51, maker-scaffold5458-snap-gene-2.42, maker-scaffold6183-snap-gene-0.18, maker-scaffold585-augustus-gene-1.42, maker-scaffold1787-snap-gene-1.12, maker-scaffold3548-snap-gene-1.55, maker-scaffold1722-augustus-gene-0.22, maker-scaffold126-snap-gene-2.11, maker-scaffold9423-snap-gene-0.54, snap_masked-scaffold11546-abinit-gene-0.16, maker-scaffold3387-augustus-gene-0.42, maker-scaffold7349-augustus-gene-0.28, maker-scaffold3832-snap-gene-0.19, maker-scaffold105-snap-gene-1.51, maker-scaffold9823-snap-gene-0.16, maker-scaffold6374-augustus-gene-0.28, maker-scaffold2440-snap-gene-0.7, snap_masked-scaffold201-abinit-gene-0.6, maker-scaffold3585-augustus-gene-0.20, augustus_masked-scaffold156-abinit-gene-0.4, augustus_masked-scaffold8775-abinit-gene-0.4,
snap_masked-scaffold2214-abinit-gene-0.21, maker-scaffold2640-augustus-gene-0.40, maker-scaffold6918-snap-gene-1.35, maker-scaffold882-augustus-gene-1.42, snap_masked-scaffold282-abinit-gene-0.20, maker-scaffold1996-snap-gene-2.39, maker-scaffold2021-augustus-gene-1.30, maker-scaffold3435-snap-gene-1.42, maker-scaffold1750-augustus-gene-0.40, maker-scaffold1524-augustus-gene-0.33, maker-scaffold1300-augustus-gene-2.41, maker-scaffold9119-augustus-gene-0.40, maker-scaffold3648-snap-gene-1.38, augustus_masked-scaffold1522-abinit-gene-0.7, maker-scaffold5383-augustus-gene-0.37, maker-scaffold10056-augustus-gene-0.13, snap_masked-scaffold1533-abinit-gene-0.13, maker-scaffold8679-augustus-gene-0.30, maker-scaffold1261-snap-gene-0.36, maker-scaffold231-snap-gene-1.44, maker-scaffold2300-snap-gene-0.47, maker-scaffold48-augustus-gene-1.41, snap_masked-scaffold2814-abinit-gene-1.27, maker-scaffold4607-augustus-gene-0.9, maker-scaffold5168-snap-gene-0.6,
maker-scaffold8352-augustus-gene-1.18, maker-scaffold6155-augustus-gene-0.25, maker-scaffold2340-snap-gene-1.36, maker-scaffold4249-augustus-gene-0.29, augustus_masked-scaffold1860-abinit-gene-0.9, maker-scaffold373-augustus-gene-1.48, snap_masked-scaffold6523-abinit-gene-0.15, augustus_masked-scaffold2976-abinit-gene-1.0, maker-scaffold1407-snap-gene-1.38, maker-scaffold4304-augustus-gene-0.21, maker-scaffold2905-augustus-gene-0.32, maker-scaffold9283-snap-gene-0.26, maker-scaffold21530-snap-gene-0.6, maker-scaffold1146-augustus-gene-1.36, maker-scaffold3210-augustus-gene-1.28, maker-scaffold6369-snap-gene-0.29, augustus_masked-scaffold781-abinit-gene-5.11, snap_masked-scaffold6656-abinit-gene-0.11, maker-scaffold7375-snap-gene-0.14, maker-scaffold317-snap-gene-0.37, maker-scaffold2117-snap-gene-0.27, maker-scaffold1758-augustus-gene-4.17, maker-scaffold1298-snap-gene-0.28, maker-scaffold6777-snap-gene-0.50, snap_masked-C8509727-abinit-gene-0.1,
maker-scaffold4725-augustus-gene-1.34, snap_masked-C8437353-abinit-gene-0.0, snap_masked-scaffold7673-abinit-gene-0.9, augustus_masked-scaffold8087-abinit-gene-1.6, maker-scaffold5654-augustus-gene-0.34, maker-scaffold5093-augustus-gene-0.24, maker-scaffold8108-snap-gene-0.11, maker-scaffold8146-snap-gene-0.4, maker-scaffold6441-snap-gene-0.27, maker-scaffold358-augustus-gene-1.14, snap_masked-scaffold4480-abinit-gene-0.9, maker-scaffold3167-augustus-gene-0.44, maker-scaffold130-augustus-gene-2.34, augustus_masked-scaffold1008-abinit-gene-1.10, snap_masked-scaffold10041-abinit-gene-0.11, maker-scaffold4829-snap-gene-1.22, maker-scaffold1279-snap-gene-1.53, maker-scaffold2598-snap-gene-0.33, maker-scaffold874-snap-gene-0.18, maker-scaffold5306-augustus-gene-2.53, maker-scaffold6162-snap-gene-0.33, maker-scaffold1934-snap-gene-0.56, maker-scaffold864-augustus-gene-0.39, maker-scaffold3190-augustus-gene-0.26, snap_masked-scaffold6736-abinit-gene-1.17,
maker-scaffold1697-augustus-gene-2.42, maker-scaffold868-snap-gene-1.30, maker-scaffold664-augustus-gene-2.28, maker-scaffold5067-snap-gene-0.31, maker-scaffold887-augustus-gene-0.13, augustus_masked-scaffold4752-abinit-gene-1.5, maker-scaffold4871-snap-gene-0.40, maker-scaffold4037-augustus-gene-3.31, maker-scaffold1313-snap-gene-0.49, augustus_masked-scaffold13088-abinit-gene-0.4, maker-scaffold4784-augustus-gene-1.11, maker-scaffold15704-snap-gene-0.0, maker-scaffold12440-augustus-gene-0.10, maker-scaffold1152-snap-gene-0.36, maker-scaffold13283-snap-gene-0.5, maker-scaffold5815-augustus-gene-0.13, maker-scaffold4647-augustus-gene-1.38, maker-scaffold3183-augustus-gene-0.44, maker-scaffold3412-augustus-gene-1.26, augustus_masked-scaffold2509-abinit-gene-1.6, maker-scaffold4240-augustus-gene-0.4, maker-scaffold4798-augustus-gene-2.44, maker-scaffold1561-snap-gene-0.41, maker-scaffold2894-snap-gene-0.31, maker-scaffold29-snap-gene-0.37,
snap_masked-scaffold4685-abinit-gene-0.13, maker-scaffold2204-snap-gene-0.43, maker-scaffold4729-snap-gene-0.22, maker-scaffold4857-augustus-gene-0.9, augustus_masked-scaffold1727-abinit-gene-0.8, maker-scaffold578-augustus-gene-1.27, maker-scaffold2046-augustus-gene-1.41, maker-scaffold3997-augustus-gene-1.45, maker-scaffold4272-snap-gene-0.38, maker-scaffold6812-augustus-gene-0.26, snap_masked-scaffold11438-abinit-gene-0.19, snap_masked-scaffold944-abinit-gene-1.11, augustus_masked-scaffold1817-abinit-gene-0.1, maker-scaffold6425-snap-gene-1.46, maker-scaffold1770-snap-gene-1.55, snap_masked-scaffold3368-abinit-gene-1.18, maker-scaffold6033-augustus-gene-1.23, maker-scaffold7009-augustus-gene-1.34, augustus_masked-scaffold4160-abinit-gene-0.4, snap_masked-scaffold3741-abinit-gene-0.7, maker-scaffold4208-snap-gene-0.38, maker-scaffold7713-augustus-gene-0.21, maker-scaffold718-snap-gene-0.58, maker-scaffold8462-augustus-gene-1.32, snap_masked-scaffold8372-abinit-gene-0.24,
maker-scaffold1225-snap-gene-0.30, snap_masked-scaffold6518-abinit-gene-0.20, maker-scaffold8228-augustus-gene-0.30, maker-scaffold1173-augustus-gene-1.9, maker-scaffold6727-augustus-gene-1.14, snap_masked-scaffold7837-abinit-gene-0.20, maker-scaffold4156-snap-gene-0.46, maker-scaffold6624-snap-gene-0.25, maker-scaffold6123-snap-gene-0.25, maker-scaffold1859-augustus-gene-1.32, maker-scaffold5975-augustus-gene-0.41, maker-scaffold5019-augustus-gene-0.12, snap_masked-scaffold383-abinit-gene-1.11, maker-scaffold2859-augustus-gene-0.14, maker-scaffold4515-augustus-gene-1.25, maker-scaffold4524-augustus-gene-0.18, maker-scaffold4621-augustus-gene-1.17, maker-scaffold2443-snap-gene-1.38, maker-scaffold1576-augustus-gene-0.45, maker-scaffold18390-augustus-gene-0.8, maker-scaffold159-augustus-gene-2.23, augustus_masked-scaffold493-abinit-gene-1.6, maker-scaffold1979-augustus-gene-1.24, augustus_masked-scaffold2469-abinit-gene-0.1, maker-scaffold3774-augustus-gene-2.38,
maker-scaffold1155-augustus-gene-1.35, maker-scaffold1304-augustus-gene-2.32, augustus_masked-scaffold7145-abinit-gene-0.5, maker-scaffold468-snap-gene-0.35

Regulon: maker-scaffold11297-augustus-gene-0.19 targets
